Lactobacillus acidophilus YT1
=============================

Carbohydrate-active enzymes of this genome, by CAZy family (locus or protein name [GenBank protein]).
Taxonomy ID: 1579
Lineage: cellular organisms; Bacteria; Bacillati; Bacillota; Bacilli; Lactobacillales; Lactobacillaceae; Lactobacillus
Glycoside Hydrolases (GH) in 41 proteins; GlycosylTransferases (GT) in 26 proteins; Carbohydrate Esterases (CE) in 2 proteins; Carbohydrate-Binding Modules (CBM) in 3 proteins

GH1
  CXB72_03290 [AZN76220.1]
  CXB72_05615 (fragment) [AZN76631.1]
  CXB72_02810 [AZN76134.1]
  CXB72_06715 [AZN76820.1]
  CXB72_09160 [AZN77270.1]
  CXB72_06770 [AZN76830.1]
  CXB72_07480 [AZN76964.1]
  CXB72_06735 [AZN76824.1]
  CXB72_01220 [AZN75871.1]
GH2
  CXB72_03310 [AZN76224.1]
GH4
  CXB72_09070 [AZN77252.1]
GH8
  CXB72_00645 [AZN75760.1]
GH13
  CXB72_03435 (GtfA) [AZN76249.1]
  CXB72_06095 (TreC) [AZN76702.1]
  CXB72_07665 [AZN76998.1]
  CXB72_01470 [AZN75916.1]
  CXB72_09930 [AZN77413.1]
GH25
  CXB72_03835 [AZN76317.1]
  CXB72_04810 [AZN76496.1]
  CXB72_05190 [AZN76564.1]
  CXB72_08015 [AZN77065.1]
  CXB72_10140 [AZN77453.1]
GH31
  CXB72_00835 [AZN75797.1]
  CXB72_09650 [AZN77364.1]
GH32
  CXB72_02130 [AZN76040.1]
  CXB72_06045 [AZN76698.1]
  CXB72_03035 [AZN76174.1]
GH36
  CXB72_03430 [AZN76248.1]
  CXB72_06040 [AZN76697.1]
  CXB72_03045 [AZN76176.1]
  CXB72_03385 (fragment) [AZN76239.1]
  CXB72_03260 [AZN76214.1]
GH42
  CXB72_03330 [AZN76228.1]
GH65
  CXB72_09920 [AZN77411.1]
GH73
  CXB72_00990 [AZN75827.1]
  CXB72_08470 [AZN77148.1]
GH170
  CXB72_10040 [AZN77433.1]
  CXB72_09145 [AZN77267.1]
  CXB72_04360 [AZN76416.1]
GT2
  CXB72_00725 [AZN75776.1]
  CXB72_09310 [AZN77299.1]
  CXB72_09325 [AZN77302.1]
  CXB72_03540 [AZN76267.1]
  CXB72_04150 [AZN76375.1]
  CXB72_00640 [AZN75759.1]
  CXB72_00975 [AZN75824.1]
  CXB72_09340 [AZN77305.1]
GT4
  CXB72_08515 [AZN77156.1]
  CXB72_09335 [AZN77304.1]
  CXB72_09315 [AZN77300.1]
  CXB72_02505 [AZN76083.1]
  CXB72_02510 [AZN76084.1]
GT5
  CXB72_07675 [AZN77000.1]
GT8
  CXB72_00435 [AZN75722.1]
  CXB72_00425 [AZN75720.1]
  CXB72_00430 [AZN75721.1]
GT26
  CXB72_08520 [AZN77157.1]
GT28
  CXB72_07090 (MurG) [AZN76893.1]
GT32
  CXB72_08485 [AZN77150.1]
GT35
  CXB72_07670 [AZN76999.1]
GT51
  CXB72_02725 [AZN76117.1]
  CXB72_05090 [AZN76546.1]
GT111
  CXB72_09345 [AZN77306.1]
GT119
  CXB72_06970 [AZN76869.1]
  CXB72_07230 [AZN76921.1]
CE7
  CXB72_03265 [AZN76215.1]
CE9
  CXB72_00840 (NagA) [AZN75798.1]
CBM34+GH13
  CXB72_09925 [AZN77412.1]
CBM48+GH13
  CXB72_07690 [AZN77003.1]
CBM50
  CXB72_06325 [AZN76746.1]